CTP biosynthesis via de novo pathway in Cognatilysobacter lacus

Class: Pyrimidine metabolism. Proteins placed by automatic annotation (unreviewed entries).

Sub-pathway: UDP from UMP (UMPK route)
Step 1 of 1: UMP kinase (EC 2.7.4.22). Genes: pyrH (FW784_02675, A0A5D8ZAR9)
  UMP + ATP = UDP + ADP [RHEA:24400]

Sub-pathway: CTP from UDP
Step 2 of 2: CTP synthase (glutamine hydrolyzing) (EC 6.3.4.2). Genes: pyrG (FW784_02930, A0A5D8Z895)
  UTP + L-glutamine + ATP + H2O = CTP + L-glutamate + ADP + phosphate + 2 H(+) [RHEA:26426]
  UTP + NH4(+) + ATP = CTP + ADP + phosphate + 2 H(+) [RHEA:16597]
  L-glutamine + H2O = L-glutamate + NH4(+) [RHEA:15889]
